MapMan bin: Protein translocation > nucleus > nucleocytoplasmic transport > nuclear pore complex (NPC) > cytoplasmic filaments
Species: Magnolia biondii
Database: MapMan bin assignment (PLAZA 5.0)
Identifier: 23.5.1.1.7
Parent bin: Protein translocation > nucleus > nucleocytoplasmic transport > nuclear pore complex (NPC)
Child terms with annotated genes: Protein translocation > nucleus > nucleocytoplasmic transport > nuclear pore complex (NPC) > cytoplasmic filaments > nucleoporin (NUP214) (1)

Protein translocation > nucleus > nucleocytoplasmic transport > nuclear pore complex (NPC) > cytoplasmic filaments > nucleoporin (NUP214) (1):
MBI04_g11451_MAGBIO
